Tyrosine metabolism in Niastella vici DJ57
Subsystem of EMBL GEMs Niastella vici DJ57, a genome-scale metabolic model of Niastella vici DJ57. It holds 3 reactions and 2 genes.
The model file names no subsystems; reactions are grouped by the subsystem or pathway that their identifiers have in BiGG, VMH, KEGG or MetaCyc, so a group may be only a fragment of its pathway.

1. 4 carboxy 2 hydroxymuconate 6 semialdehyde dehydrogenase (4C2HM6SADH), EC 1.2.1.60
   H2O + NAD+ + 2-Hydroxy-5-carboxymethylmuconate-Semialdehyde → 2 H+ + NADH + 5-Carboxymethyl-2-hydroxymuconate  (cytosol)

2. 2-hydroxyhepta-2,4-diene-1,7-dioate isomerase (HHDDI)
   2-Hydroxyhepta-2-4-dienedioate ⇌ 2-Oxohept-3-ene-1,7-dioate  (cytosol)
   Genes: WP_081144641.1

3. 2-oxo-hept-3-ene-1,7-dioate hydratase (OHEDH), EC 4.2.1.-
   H2O + 2-Oxohept-3-ene-1,7-dioate → 2,4-Dihydroxyhept-2-enedioate  (cytosol)
   Genes: WP_081145807.1

Genes: WP_081144641.1, WP_081145807.1